One subsystem of 67827.25 (emmamglass/ProbioticsAndWomensHealth), a genome-scale metabolic model of Citrobacter werkmanii: 3 reactions and 10 genes.
The model file names no subsystems; reactions are grouped by the subsystem or pathway that their identifiers have in BiGG, VMH, KEGG or MetaCyc, so a group may be only a fragment of its pathway.
Identifiers like kphy:AOZ06_24390 are KEGG genes, often of other species, which seem to stand in for this genome's matching genes.

1. epsilon-Caprolactone lactonohydrolase, EC 3.1.1.-, 3.1.1.17
   2-Oxepanone + H2O => 6-Hydroxyhexanoate + H+  (cytosol)
   Genes: kphy:AOZ06_24390 or aid:CTZ23_00565 or lmoi:VV02_16325 or lmoi:VV02_08280 or actn:L083_1282

2. N-cyclohexylformamide hydro-lyase, EC 4.2.1.103
   N-Cyclohexylformamide + H+ <=> Cyclohexyl isocyanide + H2O  (cytosol)
   Genes: sqz:FQU76_29230 or nba:CUN60_01945 or plk:CIK06_00075 or htr:EPV75_06285

3. dicarboxylate acyl-coa dehydrogenase (c6:0), EC 1.3.99.-
   FADH2 + 5-Carboxy-2-pentenoyl-CoA => Adipyl-CoA + FAD  (cytosol)
   Genes: bko:CKF48_20095

Genes: kphy:AOZ06_24390, aid:CTZ23_00565, lmoi:VV02_16325, lmoi:VV02_08280, actn:L083_1282, sqz:FQU76_29230, nba:CUN60_01945, plk:CIK06_00075, htr:EPV75_06285, bko:CKF48_20095

Subsystem: Caprolactam degradation